Molybdopterin biosynthesis in Vreelandella rituensis

Class: Cofactor biosynthesis. Proteins placed by automatic annotation (unreviewed entries).

Member: molybdopterin synthase (EC 2.8.1.12). Genes: DU506_15910 (A0A368TT32)
  2 [molybdopterin-synthase sulfur-carrier protein]-C-terminal-Gly-aminoethanethioate + cyclic pyranopterin phosphate + H2O = molybdopterin + 2 [molybdopterin-synthase sulfur-carrier protein]-C-terminal Gly-Gly + 2 H(+) [RHEA:26333]
Member: molybdopterin molybdotransferase (EC 2.10.1.1). Genes: DU506_11770 (A0A368U123)
  adenylyl-molybdopterin + molybdate = Mo-molybdopterin + AMP + H(+) [RHEA:35047]
Member: GTP 3',8-cyclase (EC 4.1.99.22). Genes: moaA (DU506_11775, A0A368U1C3)
  GTP + AH2 + S-adenosyl-L-methionine = (8S)-3',8-cyclo-7,8-dihydroguanosine 5'-triphosphate + 5'-deoxyadenosine + L-methionine + A + H(+) [RHEA:49576]
Member: cyclic pyranopterin monophosphate synthase (EC 4.6.1.17). Genes: moaC (DU506_15905, A0A368TT91)
  (8S)-3',8-cyclo-7,8-dihydroguanosine 5'-triphosphate = cyclic pyranopterin phosphate + diphosphate [RHEA:49580]
Other members. Genes: moaB (DU506_12715, A0A368TZI5)
